Fatty acid beta-oxidation in Pontibacter korlensis

Class: Lipid metabolism. Proteins placed by automatic annotation (unreviewed entries).

Member: 3-hydroxyacyl-CoA dehydrogenase (EC 1.1.1.35). Genes: PKOR_04355 (A0A0E3ZDT2)
  a (3S)-3-hydroxyacyl-CoA + NAD(+) = a 3-oxoacyl-CoA + NADH + H(+) [RHEA:22432]
